# RTN4
Organism: Bos taurus

Receptors in cell-cell communication lists:
1. CNTNAP1: listed by ConnectomeDB2025; inferred from the human pair; PMID 14592966
2. LINGO1: listed by ConnectomeDB2025; inferred from the human pair; PMID 15694322
3. RTN4R: listed by ConnectomeDB2025; inferred from the human pair; PMID 11201742, 15694322
4. RTN4RL1: listed by ConnectomeDB2025; inferred from the human pair; PMID 22133682
5. S1PR2: listed by ConnectomeDB2025; inferred from the human pair; PMID 24453941
6. TNFRSF19: listed by ConnectomeDB2025; inferred from the human pair; PMID 15694322